Alanine and aspartate metabolism in Catonella morbi ATCC 51271
Subsystem of AGORA2 Catonella morbi ATCC 51271, a genome-scale metabolic model of Catonella morbi ATCC 51271, version 2.01. It holds 5 reactions and 6 genes.

1. Alanine Racemase (ALAR), EC 5.1.1.1
   L-alanine <-> D-alanine  (cytosol)
   Genes: GCWU000282_RS14035
   Rhea 20252; KEGG R00401; MetaNetX MNXR95693

2. D-alanine--D-alanine ligase (EC 6.3.2.4) (ALAALA)
   2 D-alanine + ATP -> ADP + D-Alanyl-D-alanine + H+ + phosphate  (cytosol)
   MetaNetX MNXR614

3. asparagine synthetase (ASNS2), EC 6.3.1.1
   L-aspartate + ATP + Ammonium -> AMP + L-asparagine + H+ + Diphosphate  (cytosol)
   Genes: GCWU000282_RS04160
   MetaNetX MNXR81756

4. L-aspartase (ASPT), EC 4.3.1.1
   L-aspartate -> Fumarate + Ammonium  (cytosol)
   Genes: GCWU000282_RS02820
   Rhea 16604; KEGG R00490; MetaNetX MNXR96099

5. Aspartate Transaminase (ASPTA), EC 2.6.1.1
   2-Oxoglutarate + L-aspartate <-> L-glutamate + Oxaloacetate  (cytosol)
   Genes: GCWU000282_RS09485 or GCWU000282_RS06170 or GCWU000282_RS05515
   Rhea 21827; KEGG R00355; MetaNetX MNXR96079